One subsystem of AGORA2 Kocuria rhizophila P7 4, a genome-scale metabolic model of Kocuria rhizophila P7 4, version 2.01: 21 reactions and 21 genes.
Reactions are grouped by the subsystem they have in other AGORA2 strains.

1. acetyl-CoA C-acyltransferase (butanoyl-CoA) (r), EC 2.3.1.16
   Acetyl-CoA + Butanoyl-CoA <=> 3-Oxohexanoyl-CoA + CoA  (cytoplasm)
   Genes: GGK_RS0103300 or GGK_RS0104965 or GGK_RS0104990 or GGK_RS0106210 or GGK_RS0106210 or GGK_RS0103300 or GGK_RS0104990 or WP_019309864.1 or WP_019309557.1 or GGK_RS0104965 or OG312_RS02440 or WP_019309859.1

2. acetyl-CoA C-acyltransferase (hexanoyl-CoA) (r), EC 2.3.1.16
   Acetyl-CoA + Hexanoyl-CoA (n-C6:0CoA) <=> 3-Oxooctanoyl-CoA + CoA  (cytoplasm)
   Genes: GGK_RS0104965 or GGK_RS0103300 or GGK_RS0106210 or GGK_RS0104990

3. acetyl-CoA C-acyltransferase (octanoyl-CoA) (r), EC 2.3.1.16
   Acetyl-CoA + Octanoyl-CoA (n-C8:0CoA) <=> 3-Oxodecanoyl-CoA + CoA  (cytoplasm)
   Genes: GGK_RS0104965 or GGK_RS0103300 or GGK_RS0106210 or GGK_RS0104990

4. acetyl-CoA C-acyltransferase (decanoyl-CoA) (r), EC 2.3.1.16
   Acetyl-CoA + Decanoyl-CoA (n-C10:0CoA) <=> 3-Oxododecanoyl-CoA + CoA  (cytoplasm)
   Genes: GGK_RS0103300 or GGK_RS0104965 or GGK_RS0104990 or GGK_RS0106210

5. acetyl-CoA C-acyltransferase (dodecanoyl-CoA) (r), EC 2.3.1.16
   Acetyl-CoA + Dodecanoyl-CoA (n-C12:0CoA) <=> 3-Oxotetradecanoyl-CoA + CoA  (cytoplasm)
   Genes: GGK_RS0104990 or GGK_RS0106210 or GGK_RS0103300 or GGK_RS0104965

6. acetyl-CoA C-acyltransferase (tetradecanoyl-CoA) (r), EC 2.3.1.16
   Acetyl-CoA + Tetradecanoyl-CoA (n-C14:0CoA) <=> 3-oxopalmitoyl-CoA(4-) + CoA  (cytoplasm)
   Genes: GGK_RS0104965 or GGK_RS0103300 or GGK_RS0106210 or GGK_RS0104990

7. Acetyl Coenzyme A Acp Transacylase, EC 2.3.1.38
   acyl carrier protein + Acetyl-CoA <=> Acetyl-ACP + CoA  (cytoplasm)
   Genes: GGK_RS0100315 and GGK_RS0100325

8. fatty-acid-CoA thioesterase (hexadecanoate), EC 3.1.2.2, 3.1.2.22
   H2O + Palmitoyl-CoA (n-C16:0CoA) => CoA + H+ + Hexadecanoate (n-C16:0)  (cytoplasm)
   Genes: WP_019311075.1

9. fatty-acid-CoA thioesterase (octadecanoate), EC 3.1.2.2
   H2O + Stearoyl-CoA (n-C18:0CoA) => CoA + H+ + octadecanoate (n-C18:0)  (cytoplasm)
   Genes: WP_019311075.1

10. fatty-acid-CoA thioesterase (octadecenoate)
   H2O + Octadecenoyl-CoA (n-C18:1CoA) => CoA + H+ + octadecenoate (n-C18:1)  (cytoplasm)
   Genes: WP_019311075.1

11. (3S)-3-Hydroxyacyl-CoA:NAD+ oxidoreductase
   (S)-3-Hydroxyacyl-CoA + NAD+ <=> 3-Oxoacyl-CoA + H+ + NADH  (cytoplasm)
   Genes: WP_019309857.1 or GGK_RS0111640 or WP_050899529.1 or GGK_RS0109700 or GGK_RS0108765 or GGK_RS0104725

12. (S)-3-Hydroxybutanoyl-CoA:NADP+ oxidoreductase
   3-Hydroxybutanoyl-CoA + NADP+ <=> Acetoacetyl-CoA + 2 H+ + NADPH  (cytoplasm)
   Genes: GGK_RS0108765 or WP_019310584.1 or GGK_RS0111640

13. Palmitoyl Coenzyme A Hydrolase, EC 3.1.2.2
   H2O + alpha-Linolenoyl-CoA => CoA + H+ + alpha-linolenate  (cytoplasm)
   Genes: WP_019311075.1

14. Palmitoyl Coenzyme A Hydrolase, EC 3.1.2.2
   H2O + timnodonyl coenzyme A => CoA + H+ + timnodonic acid C20:5, n-3  (cytoplasm)
   Genes: WP_019311075.1

15. Palmitoyl Coenzyme A Hydrolase, EC 3.1.2.2
   cervonyl coenzyme A + H2O => CoA + cervonic acid, C22:6 n-3 + H+  (cytoplasm)
   Genes: WP_019311075.1

16. Palmitoyl Coenzyme A Hydrolase, EC 3.1.2.2
   H2O + linoleic coenzyme A => CoA + H+ + linoleate  (cytoplasm)
   Genes: WP_019311075.1

17. Palmitoyl Coenzyme A Hydrolase, EC 3.1.2.2
   H2O + gamma-linolenoyl-CoA(4-) => CoA + H+ + gamma-linolenate  (cytoplasm)
   Genes: WP_019311075.1

18. Palmitoyl Coenzyme A Hydrolase, EC 3.1.2.2
   dihomo-gamma-linolenyl coenzyme A + H2O => CoA + dihomo-gamma-linolenic acid (n-6) + H+  (cytoplasm)
   Genes: WP_019311075.1

19. Palmitoyl Coenzyme A Hydrolase, EC 3.1.2.2
   arachidonoyl-CoA(4-) + H2O => arachidonate + CoA + H+  (cytoplasm)
   Genes: WP_019311075.1

20. Malonyl Coenzyme A-Acp Transacylase, EC 2.3.1.85
   acyl carrier protein + Malonyl-CoA <=> CoA + Malonyl-[acyl-carrier protein]  (cytoplasm)
   Genes: GGK_RS0100330

21. Palmitoyl-CoA:retinol O-acyltransferase
   O2 + Palmitoyl-CoA (n-C16:0CoA) + All-trans-Retinol => Retinyl Palmitate + CoA + H2O  (cytoplasm)
   Genes: WP_019309774.1 or GGK_RS0104525

Subsystem: Fatty acid oxidation